Purine nucleoside salvage in Brevibacillus antibioticus

Class: Purine metabolism. Proteins placed by automatic annotation (unreviewed entries).

Member: purine-nucleoside phosphorylase (EC 2.4.2.1). Genes: E8L90_10820 (A0A4U2Y6T4)
  a purine 2'-deoxy-D-ribonucleoside + phosphate = a purine nucleobase + 2-deoxy-alpha-D-ribose 1-phosphate [RHEA:36431]
